# Photosynthesis > photophosphorylation > photosystem I > LHC-I complex > component LHCa3

Organism: Solanum lycopersicum
Source: MapMan bin assignment (MapMan store resource 539)

Genes assigned to this bin (2):
- CAB-8 (type III chlorophyll a/b-binding protein)
- LOC101265617 (chlorophyll a-b binding protein 8, chloroplastic-like)

Identifier: 1.1.4.1.3
Parent bin: Photosynthesis > photophosphorylation > photosystem I > LHC-I complex
